Base excision repair - Panicum hallii (Hall's panicgrass)
KEGG pathway phai03410
Organism: Panicum hallii (Hall's panicgrass) (Eukaryotes > Plants > Monocots > Grass family)
Genes are placed on KEGG's reference pathway by orthology. The organism may not use every step.
Class: Genetic Information Processing > Replication and repair

## Genes
112888644: N-glycosylase/DNA lyase OGG1 [K03660; EC 3.2.2.-, 4.2.99.18]
112889992: putative DNA glycosylase At3g47830 isoform X1 [K10773; EC 3.2.2.-, 4.2.99.18]
112903378: endonuclease III homolog 1, chloroplastic-like isoform X1 [K10773; EC 3.2.2.-, 4.2.99.18]
112900974: uracil-DNA glycosylase, mitochondrial [K03648; EC 3.2.2.27]
112886023: adenine DNA glycosylase [K03575; EC 3.2.2.31]
112878927: DNA-3-methyladenine glycosylase [K03652; EC 3.2.2.21]
112895299: polynucleotide 3'-phosphatase ZDP isoform X1 [K08073; EC 3.1.3.32, 2.7.1.78]
112879832: tyrosyl-DNA phosphodiesterase 1 [K10862; EC 3.1.4.-]
112891123: DNA polymerase lambda isoform X1 [K03512; EC 2.7.7.7, 4.2.99.-]
112883615: poly [ADP-ribose] polymerase 1 [K24070; EC 2.4.2.30]
112894836: poly [ADP-ribose] polymerase 2 isoform X1 [K28005; EC 2.4.2.30]
112878973: poly [ADP-ribose] polymerase 3 [K10798; EC 2.4.2.-]
112874175: poly(ADP-ribose) glycohydrolase 1-like [K07759; EC 3.2.1.143]
112877291: transcription factor bHLH140 isoform X1 [K10863; EC 3.6.1.70, 3.6.1.71, 3.6.1.72]
112888473: DNA-repair protein XRCC1 [K10803]
112901890: DNA polymerase delta catalytic subunit [K02327; EC 2.7.7.7]
112873778: DNA polymerase delta small subunit isoform X1 [K02328]
112895474: uncharacterized protein LOC112895474 [K03504]
112881996: DNA polymerase delta subunit 4-like isoform X1 [K03505]
112897820: DNA polymerase delta subunit 4-like [K03505]
112886825: DNA polymerase epsilon catalytic subunit A-like [K02324; EC 2.7.7.7]
112897597: DNA polymerase epsilon subunit B [K02325; EC 2.7.7.7]
112880687: DNA polymerase epsilon subunit 3 [K02326; EC 2.7.7.7]
112877603: proliferating cell nuclear antigen [K04802]
112902542: replication factor C subunit 1 [K10754]
112885666: replication factor C subunit 2 [K10755]
112899248: replication factor C subunit 4 [K10755]
112873148: replication factor C subunit 5-like [K10756]
112877285: replication factor C subunit 5 [K10756]
112878925: replication factor C subunit 3 isoform X1 [K10756]
112877553: LOW QUALITY PROTEIN: flap endonuclease 1-B-like [K04799; EC 3.1.-.-]
112884459: flap endonuclease 1 [K04799; EC 3.1.-.-]
112875101: DNA ligase 1 isoform X1 [K10747; EC 6.5.1.1, 6.5.1.6, 6.5.1.7]
112887992: formamidopyrimidine-DNA glycosylase-like isoform X1 [K10563; EC 3.2.2.23, 4.2.99.18]
112889703: formamidopyrimidine-DNA glycosylase isoform X1 [K10563; EC 3.2.2.23, 4.2.99.18]
112884961: DNA-3-methyladenine glycosylase 1-like [K01247; EC 3.2.2.21]
112887074: probable DNA-3-methyladenine glycosylase 2 [K01247; EC 3.2.2.21]
112879665: uncharacterized protein LOC112879665 [K01246; EC 3.2.2.20]
112890200: uncharacterized protein LOC112890200 [K01246; EC 3.2.2.20]
112894053: uncharacterized protein LOC112894053 [K01246; EC 3.2.2.20]
112898421: uncharacterized protein LOC112898421 [K01246; EC 3.2.2.20]
112898952: uncharacterized protein LOC112898952 [K01246; EC 3.2.2.20]
112893694: DNA-(apurinic or apyrimidinic site) lyase, chloroplastic-like isoform X1 [K01142; EC 3.1.11.2]
112893695: DNA-(apurinic or apyrimidinic site) lyase, chloroplastic-like [K01142; EC 3.1.11.2]
112897284: DNA polymerase I A, chloroplastic-like [K02335; EC 2.7.7.7]
112899329: DNA polymerase I A, chloroplastic-like [K02335; EC 2.7.7.7]
